Transport, Inner Membrane in Castellaniella caeni NBRC 101664 (part 2 of 2)
Subsystem of EMBL GEMs Castellaniella caeni NBRC 101664, a genome-scale metabolic model of Castellaniella caeni NBRC 101664. It holds 163 reactions and 115 genes.
The model file names no subsystems; reactions are grouped by the subsystem or pathway that their identifiers have in BiGG, VMH, KEGG or MetaCyc, so a group may be only a fragment of its pathway.

84. Methanol reversible transport via diffusion (periplasm) (MEOHtrpp)
   Methanol [periplasm] <=> Methanol [cytosol]
   Genes: none (spontaneous)

85. L-methionine transport via ABC system (periplasm) (METabcpp)
   ATP [cytosol] + H2O [cytosol] + L-Methionine [periplasm] => ADP [cytosol] + H+ [cytosol] + L-Methionine [cytosol] + Phosphate [cytosol]
   Genes: (WP_066458095.1 and WP_066458096.1) or (WP_066458093.1 and WP_066458095.1 and WP_066458096.1) or (WP_066453598.1 and WP_066453605.1 and WP_066457622.1 and WP_084386415.1)

86. Methanesulfonate transport via ABC system (periplasm) (MSO3abcpp)
   ATP [cytosol] + H2O [cytosol] + Methanesulfonate [periplasm] => ADP [cytosol] + H+ [cytosol] + Methanesulfonate [cytosol] + Phosphate [cytosol]
   Genes: WP_066452670.1 and WP_066452727.1 and WP_066452729.1

87. Nickel transport out via antiport (periplasm) (NI2t4pp)
   Nickel [cytosol] + H+ [periplasm] + Potassium [periplasm] => H+ [cytosol] + Potassium [cytosol] + Nickel [periplasm]

88. Nitrate transport in via proton symport (periplasm) (NO3t2pp)
   H+ [periplasm] + Nitrate [periplasm] => H+ [cytosol] + Nitrate [cytosol]
   Genes: WP_084386553.1

89. Oxaloacetate transport via proton symport 2 H  periplasm (OAAt2_2pp)
   2 H+ [periplasm] + Oxaloacetate [periplasm] => 2 H+ [cytosol] + Oxaloacetate [cytosol]
   Genes: WP_066452834.1 or WP_084386646.1

90. Ornithine transport via ABC system (periplasm) (ORNabcpp), EC 3.6.3.21
   ATP [cytosol] + H2O [cytosol] + Ornithine [periplasm] => ADP [cytosol] + H+ [cytosol] + Ornithine [cytosol] + Phosphate [cytosol]
   Genes: (WP_066456431.1 and WP_066456433.1 and WP_066456435.1) or (WP_066456429.1 and WP_066456431.1 and WP_066456433.1 and WP_066456435.1)

91. Orotate transport via proton symport (2 H) (periplasm) (OROTt2_2pp)
   2 H+ [periplasm] + Orotate [periplasm] => 2 H+ [cytosol] + Orotate [cytosol]
   Genes: WP_066452834.1

92. Oxalate:Formate antiporter (periplasm) (OXFOt4pp)
   Formate [cytosol] + Oxalate [periplasm] <=> Oxalate [cytosol] + Formate [periplasm]

93. Phosphatidate transport via ABC system (n-C12:0, periplasm) (PA120abcpp)
   ATP [cytosol] + H2O [cytosol] + 1,2-didodecanoyl-sn-glycerol 3-phosphate [cytosol] => ADP [cytosol] + H+ [cytosol] + Phosphate [cytosol] + 1,2-didodecanoyl-sn-glycerol 3-phosphate [periplasm]
   Genes: WP_066459721.1 or WP_084386602.1

94. Phosphatidate transport via ABC system (n-C14:0, periplasm) (PA140abcpp)
   ATP [cytosol] + H2O [cytosol] + 1,2-ditetradecanoyl-sn-glycerol 3-phosphate [cytosol] => ADP [cytosol] + H+ [cytosol] + Phosphate [cytosol] + 1,2-ditetradecanoyl-sn-glycerol 3-phosphate [periplasm]
   Genes: WP_066459721.1 or WP_084386602.1

95. Phosphatidate transport via ABC system (n-C14:1, periplasm) (PA141abcpp)
   ATP [cytosol] + H2O [cytosol] + 1,2-ditetradec-7-enoyl-sn-glycerol 3-phosphate [cytosol] => ADP [cytosol] + H+ [cytosol] + Phosphate [cytosol] + 1,2-ditetradec-7-enoyl-sn-glycerol 3-phosphate [periplasm]
   Genes: WP_066459721.1 or WP_084386602.1

96. Phosphatidate transport via ABC system (n-C16:0, periplasm) (PA160abcpp)
   ATP [cytosol] + H2O [cytosol] + 1,2-dihexadecanoyl-sn-glycerol 3-phosphate [cytosol] => ADP [cytosol] + H+ [cytosol] + Phosphate [cytosol] + 1,2-dihexadecanoyl-sn-glycerol 3-phosphate [periplasm]
   Genes: WP_066459721.1 or WP_084386602.1

97. Phosphatidate transport via ABC system (n-C16:1, periplasm) (PA161abcpp)
   ATP [cytosol] + H2O [cytosol] + 1,2-dihexadec-9-enoyl-sn-glycerol 3-phosphate [cytosol] => ADP [cytosol] + H+ [cytosol] + Phosphate [cytosol] + 1,2-dihexadec-9-enoyl-sn-glycerol 3-phosphate [periplasm]
   Genes: WP_066459721.1 or WP_084386602.1

98. Phosphatidate transport via ABC system (n-C18:0, periplasm) (PA180abcpp)
   ATP [cytosol] + H2O [cytosol] + 1,2-dioctadecanoyl-sn-glycerol 3-phosphate [cytosol] => ADP [cytosol] + H+ [cytosol] + Phosphate [cytosol] + 1,2-dioctadecanoyl-sn-glycerol 3-phosphate [periplasm]
   Genes: WP_066459721.1 or WP_084386602.1

99. Phosphatidate transport via ABC system (n-C18:1, periplasm) (PA181abcpp)
   ATP [cytosol] + H2O [cytosol] + 1,2-dioctadec-11-enoyl-sn-glycerol 3-phosphate [cytosol] => ADP [cytosol] + H+ [cytosol] + Phosphate [cytosol] + 1,2-dioctadec-11-enoyl-sn-glycerol 3-phosphate [periplasm]
   Genes: WP_066459721.1 or WP_084386602.1

100. Phenylacetic acid transport via sodium symport MSF (PACt3)
   Sodium [periplasm] + Phenylacetic acid [periplasm] <=> Sodium [cytosol] + Phenylacetic acid [cytosol]
   Genes: WP_066459160.1

101. Phosphatidylethanolamine transport via ABC system (n-C12:0, periplasm) (PE120abcpp)
   ATP [cytosol] + H2O [cytosol] + Phosphatidylethanolamine (didodecanoyl, n-C12:0) [cytosol] => ADP [cytosol] + H+ [cytosol] + Phosphate [cytosol] + Phosphatidylethanolamine (didodecanoyl, n-C12:0) [periplasm]
   Genes: WP_066459721.1 or WP_084386602.1

102. Phosphatidylethanolamine transport via ABC system (n-C14:0, periplasm) (PE140abcpp)
   ATP [cytosol] + H2O [cytosol] + Phosphatidylethanolamine (ditetradecanoyl, n-C14:0) [cytosol] => ADP [cytosol] + H+ [cytosol] + Phosphate [cytosol] + Phosphatidylethanolamine (ditetradecanoyl, n-C14:0) [periplasm]
   Genes: WP_066459721.1 or WP_084386602.1

103. Phosphatidylethanolamine transport via ABC system (n-C14:1, periplasm) (PE141abcpp)
   ATP [cytosol] + H2O [cytosol] + Phosphatidylethanolamine (ditetradec-7-enoyl, n-C14:1) [cytosol] => ADP [cytosol] + H+ [cytosol] + Phosphate [cytosol] + Phosphatidylethanolamine (ditetradec-7-enoyl, n-C14:1) [periplasm]
   Genes: WP_066459721.1 or WP_084386602.1

104. Phosphatidylethanolamine transport via ABC system (n-C16:0, periplasm) (PE160abcpp)
   ATP [cytosol] + H2O [cytosol] + Phosphatidylethanolamine (dihexadecanoyl, n-C16:0) [cytosol] => ADP [cytosol] + H+ [cytosol] + Phosphate [cytosol] + Phosphatidylethanolamine (dihexadecanoyl, n-C16:0) [periplasm]
   Genes: WP_066459721.1 or WP_084386602.1

105. Phosphatidylethanolamine transport via ABC system (n-C16:1, periplasm) (PE161abcpp)
   ATP [cytosol] + H2O [cytosol] + Phosphatidylethanolamine (dihexadec-9enoyl, n-C16:1) [cytosol] => ADP [cytosol] + H+ [cytosol] + Phosphate [cytosol] + Phosphatidylethanolamine (dihexadec-9enoyl, n-C16:1) [periplasm]
   Genes: WP_066459721.1 or WP_084386602.1

106. Phosphatidylethanolamine transport via ABC system (n-C18:0, periplasm) (PE180abcpp)
   ATP [cytosol] + H2O [cytosol] + Phosphatidylethanolamine (dioctadecanoyl, n-C18:0) [cytosol] => ADP [cytosol] + H+ [cytosol] + Phosphate [cytosol] + Phosphatidylethanolamine (dioctadecanoyl, n-C18:0) [periplasm]
   Genes: WP_066459721.1 or WP_084386602.1

107. Phosphatidylethanolamine transport via ABC system (n-C18:1, periplasm) (PE181abcpp)
   ATP [cytosol] + H2O [cytosol] + Phosphatidylethanolamine (dioctadec-11-enoyl, n-C18:1) [cytosol] => ADP [cytosol] + H+ [cytosol] + Phosphate [cytosol] + Phosphatidylethanolamine (dioctadec-11-enoyl, n-C18:1) [periplasm]
   Genes: WP_066459721.1 or WP_084386602.1

108. Phosphatidylglycerol transport via ABC system (n-C12:0, periplasm) (PG120abcpp)
   ATP [cytosol] + H2O [cytosol] + Phosphatidylglycerol (didodecanoyl, n-C12:0) [cytosol] => ADP [cytosol] + H+ [cytosol] + Phosphate [cytosol] + Phosphatidylglycerol (didodecanoyl, n-C12:0) [periplasm]
   Genes: WP_066459721.1 or WP_084386602.1

109. Phosphatidylglycerol transport via ABC system (n-C14:0, periplasm) (PG140abcpp)
   ATP [cytosol] + H2O [cytosol] + Phosphatidylglycerol (ditetradecanoyl, n-C14:0) [cytosol] => ADP [cytosol] + H+ [cytosol] + Phosphate [cytosol] + Phosphatidylglycerol (ditetradecanoyl, n-C14:0) [periplasm]
   Genes: WP_066459721.1 or WP_084386602.1

110. Phosphatidylglycerol transport via ABC system (n-C14:1, periplasm) (PG141abcpp)
   ATP [cytosol] + H2O [cytosol] + Phosphatidylglycerol (ditetradec-7-enoyl, n-C14:1) [cytosol] => ADP [cytosol] + H+ [cytosol] + Phosphate [cytosol] + Phosphatidylglycerol (ditetradec-7-enoyl, n-C14:1) [periplasm]
   Genes: WP_066459721.1 or WP_084386602.1

111. Phosphatidylglycerol transport via ABC system (n-C16:0, periplasm) (PG160abcpp)
   ATP [cytosol] + H2O [cytosol] + Phosphatidylglycerol (dihexadecanoyl, n-C16:0) [cytosol] => ADP [cytosol] + H+ [cytosol] + Phosphate [cytosol] + Phosphatidylglycerol (dihexadecanoyl, n-C16:0) [periplasm]
   Genes: WP_066459721.1 or WP_084386602.1

112. Phosphatidylglycerol transport via ABC system (n-C16:1, periplasm) (PG161abcpp)
   ATP [cytosol] + H2O [cytosol] + Phosphatidylglycerol (dihexadec-9-enoyl, n-C16:1) [cytosol] => ADP [cytosol] + H+ [cytosol] + Phosphate [cytosol] + Phosphatidylglycerol (dihexadec-9-enoyl, n-C16:1) [periplasm]
   Genes: WP_066459721.1 or WP_084386602.1

113. Phosphatidylglycerol transport via ABC system (n-C18:0, periplasm) (PG180abcpp)
   ATP [cytosol] + H2O [cytosol] + Phosphatidylglycerol (dioctadecanoyl, n-C18:0) [cytosol] => ADP [cytosol] + H+ [cytosol] + Phosphate [cytosol] + Phosphatidylglycerol (dioctadecanoyl, n-C18:0) [periplasm]
   Genes: WP_066459721.1 or WP_084386602.1

114. Phosphatidylglycerol transport via ABC system (n-C18:1, periplasm) (PG181abcpp)
   ATP [cytosol] + H2O [cytosol] + Phosphatidylglycerol (dioctadec-11-enoyl, n-C18:1) [cytosol] => ADP [cytosol] + H+ [cytosol] + Phosphate [cytosol] + Phosphatidylglycerol (dioctadec-11-enoyl, n-C18:1) [periplasm]
   Genes: WP_066459721.1 or WP_084386602.1

115. Phosphatidylglycerophosphate transport via ABC system (n-C12:0, periplasm) (PGP120abcpp)
   ATP [cytosol] + H2O [cytosol] + Phosphatidylglycerophosphate (didodecanoyl, n-C12:0) [cytosol] => ADP [cytosol] + H+ [cytosol] + Phosphate [cytosol] + Phosphatidylglycerophosphate (didodecanoyl, n-C12:0) [periplasm]
   Genes: WP_066459721.1 or WP_084386602.1

116. Phosphatidylglycerophosphate transport via ABC system (n-C14:0, periplasm) (PGP140abcpp)
   ATP [cytosol] + H2O [cytosol] + Phosphatidylglycerophosphate (ditetradecanoyl, n-C14:0) [cytosol] => ADP [cytosol] + H+ [cytosol] + Phosphate [cytosol] + Phosphatidylglycerophosphate (ditetradecanoyl, n-C14:0) [periplasm]
   Genes: WP_066459721.1 or WP_084386602.1

117. Phosphatidylglycerophosphate transport via ABC system (n-C14:1, periplasm) (PGP141abcpp)
   ATP [cytosol] + H2O [cytosol] + Phosphatidylglycerophosphate (ditetradec-7-enoyl, n-C14:1) [cytosol] => ADP [cytosol] + H+ [cytosol] + Phosphate [cytosol] + Phosphatidylglycerophosphate (ditetradec-7-enoyl, n-C14:1) [periplasm]
   Genes: WP_066459721.1 or WP_084386602.1

118. Phosphatidylglycerophosphate transport via ABC system (n-C16:0, periplasm) (PGP160abcpp)
   ATP [cytosol] + H2O [cytosol] + Phosphatidylglycerophosphate (dihexadecanoyl, n-C16:0) [cytosol] => ADP [cytosol] + H+ [cytosol] + Phosphate [cytosol] + Phosphatidylglycerophosphate (dihexadecanoyl, n-C16:0) [periplasm]
   Genes: WP_066459721.1 or WP_084386602.1

119. Phosphatidylglycerophosphate transport via ABC system (n-C16:1, periplasm) (PGP161abcpp)
   ATP [cytosol] + H2O [cytosol] + Phosphatidylglycerophosphate (dihexadec-9-enoyl, n-C16:1) [cytosol] => ADP [cytosol] + H+ [cytosol] + Phosphate [cytosol] + Phosphatidylglycerophosphate (dihexadec-9-enoyl, n-C16:1) [periplasm]
   Genes: WP_066459721.1 or WP_084386602.1

120. Phosphatidylglycerophosphate transport via ABC system (n-C18:0, periplasm) (PGP180abcpp)
   ATP [cytosol] + H2O [cytosol] + Phosphatidylglycerophosphate (dioctadecanoyl, n-C18:0) [cytosol] => ADP [cytosol] + H+ [cytosol] + Phosphate [cytosol] + Phosphatidylglycerophosphate (dioctadecanoyl, n-C18:0) [periplasm]
   Genes: WP_066459721.1 or WP_084386602.1

121. Phosphatidylglycerophosphate transport via ABC system (n-C18:1, periplasm) (PGP181abcpp)
   ATP [cytosol] + H2O [cytosol] + Phosphatidylglycerophosphate (dioctadec-11-enoyl, n-C18:1) [cytosol] => ADP [cytosol] + H+ [cytosol] + Phosphate [cytosol] + Phosphatidylglycerophosphate (dioctadec-11-enoyl, n-C18:1) [periplasm]
   Genes: WP_066459721.1 or WP_084386602.1

122. L-phenylalanine reversible transport via proton symport (periplasm) (PHEt2rpp)
   H+ [periplasm] + L-Phenylalanine [periplasm] <=> H+ [cytosol] + L-Phenylalanine [cytosol]
   Genes: WP_084386696.1

123. Phosphate transport in via three Na+ symporter (periplasm) (PIt7ipp)
   3 Sodium [periplasm] + Phosphate [periplasm] => 3 Sodium [cytosol] + Phosphate [cytosol]
   Genes: WP_066456419.1

124. Na+/Propionate symporter (periplasm) (PPAt4pp)
   Sodium [periplasm] + Propionate (n-C3:0) [periplasm] => Sodium [cytosol] + Propionate (n-C3:0) [cytosol]

125. L-proline transport via ABC system (periplasm) (PROabcpp)
   ATP [cytosol] + H2O [cytosol] + L-Proline [periplasm] => ADP [cytosol] + H+ [cytosol] + Phosphate [cytosol] + L-Proline [cytosol]
   Genes: (WP_066454791.1 and WP_084386341.1) or (WP_066453598.1 and WP_066453605.1 and WP_066457622.1 and WP_084386415.1) or (WP_066455107.1 and WP_066455111.1 and WP_066458239.1 and WP_066458242.1 and WP_066458273.1)

126. L-proline reversible transport via proton symport (periplasm) (PROt2rpp)
   H+ [periplasm] + L-Proline [periplasm] <=> H+ [cytosol] + L-Proline [cytosol]
   Genes: WP_066459353.1

127. L-Prolinylglycine (Pro-Gly) transport via ABC system (periplasm) (PROGLYabcpp)
   ATP [cytosol] + H2O [cytosol] + L-Prolinylglycine [periplasm] => ADP [cytosol] + H+ [cytosol] + Phosphate [cytosol] + L-Prolinylglycine [cytosol]

128. Putrescine transport via ABC system (periplasm) (PTRCabcpp), EC 3.6.3.31
   ATP [cytosol] + H2O [cytosol] + Putrescine [periplasm] => ADP [cytosol] + H+ [cytosol] + Phosphate [cytosol] + Putrescine [cytosol]
   Genes: WP_084386773.1 or (WP_066452979.1 and WP_066452981.1 and WP_066452982.1 and WP_066453465.1)

129. D-ribose transport via ABC system (periplasm) (RIBabcpp), EC 3.6.3.17
   ATP [cytosol] + H2O [cytosol] + D-Ribose [periplasm] => ADP [cytosol] + H+ [cytosol] + Phosphate [cytosol] + D-Ribose [cytosol]
   Genes: WP_066456824.1

130. Salmochelin S4 transport via ABC system periplasm (SALCHS4abcpp)
   ATP [cytosol] + H2O [cytosol] + Salmochelin-S4 [cytosol] => ADP [cytosol] + H+ [cytosol] + Phosphate [cytosol] + Salmochelin-S4 [periplasm]
   Genes: WP_084386777.1

131. L-serine reversible transport via proton symport (periplasm) (SERt2rpp)
   H+ [periplasm] + L-Serine [periplasm] <=> H+ [cytosol] + L-Serine [cytosol]

132. L-serine via sodium symport (periplasm) (SERt4pp)
   Sodium [periplasm] + L-Serine [periplasm] => Sodium [cytosol] + L-Serine [cytosol]
   Genes: WP_066453913.1

133. Sulfite transport via ABC system (periplasm) (SO3abcpp)
   ATP [cytosol] + H2O [cytosol] + Sulfite [periplasm] => ADP [cytosol] + H+ [cytosol] + Phosphate [cytosol] + Sulfite [cytosol]
   Genes: WP_066456900.1 and WP_066456902.1 and WP_066456904.1 and WP_084386633.1

134. Spermidine transport via ABC system (periplasm) (SPMDabcpp), EC 3.6.3.31
   ATP [cytosol] + H2O [cytosol] + Spermidine [periplasm] => ADP [cytosol] + H+ [cytosol] + Phosphate [cytosol] + Spermidine [cytosol]
   Genes: WP_066452979.1 and WP_066452981.1 and WP_066452982.1 and WP_066453465.1

135. Succinate transport via proton symport (2 H) (periplasm) (SUCCt2_2pp)
   2 H+ [periplasm] + Succinate [periplasm] => 2 H+ [cytosol] + Succinate [cytosol]
   Genes: WP_066452834.1

136. Sulfoacetate transport via ABC system (periplasm) (SULFACabcpp)
   ATP [cytosol] + H2O [cytosol] + Sulfoacetate [periplasm] => ADP [cytosol] + H+ [cytosol] + Phosphate [cytosol] + Sulfoacetate [cytosol]
   Genes: WP_066452670.1 and WP_066452727.1 and WP_066452729.1

137. Taurine transport via ABC system (periplasm) (TAURabcpp), EC 3.6.3.36
   ATP [cytosol] + H2O [cytosol] + Taurine [periplasm] => ADP [cytosol] + H+ [cytosol] + Phosphate [cytosol] + Taurine [cytosol]
   Genes: WP_066452670.1 and WP_066452727.1 and WP_066452729.1

138. L-tryptophan reversible transport via proton symport (periplasm) (TRPt2rpp)
   H+ [periplasm] + L-Tryptophan [periplasm] <=> H+ [cytosol] + L-Tryptophan [cytosol]
   Genes: WP_066454092.1 or WP_084386696.1

139. L-tyrosine reversible transport via proton symport (periplasm) (TYRt2rpp)
   H+ [periplasm] + L-Tyrosine [periplasm] <=> H+ [cytosol] + L-Tyrosine [cytosol]
   Genes: WP_084386696.1

140. UHBZ1t LPAREN pp RPAREN (UHBZ1t_pp)
   H+ [periplasm] + 4-Hydroxybenzoate [periplasm] <=> 4-Hydroxybenzoate [cytosol] + H+ [cytosol]
   Genes: WP_066458844.1

141. Uracil transport in via proton symport (periplasm) (URAt2pp)
   H+ [periplasm] + Uracil [periplasm] => H+ [cytosol] + Uracil [cytosol]
   Genes: WP_084386749.1

142. Urea transport via facilitate diffusion (periplasm) (UREAtpp)
   Urea [periplasm] <=> Urea [cytosol]
   Genes: WP_084386731.1

143. L-valine transport via ABC system (periplasm) (VALabcpp)
   ATP [cytosol] + H2O [cytosol] + L-Valine [periplasm] => ADP [cytosol] + H+ [cytosol] + Phosphate [cytosol] + L-Valine [cytosol]
   Genes: (WP_066453598.1 and WP_066453605.1 and WP_066457622.1 and WP_084386415.1) or (WP_066455189.1 and WP_066455879.1 and WP_066455884.1 and WP_066458804.1 and WP_084386562.1) or (WP_066455870.1 and WP_066458797.1 and WP_066458802.1 and WP_066458804.1 and WP_066458905.1) or (WP_066458015.1 and WP_066458039.1 and WP_066458042.1 and WP_066458087.1 and WP_084386677.1) or (WP_066458797.1 and WP_066458802.1 and WP_066458804.1 and WP_066458817.1 and WP_066458905.1) or (WP_066458797.1 and WP_066458804.1 and WP_066458806.1 and WP_066458905.1 and WP_084386562.1)

144. L-arabinose transport via proton symport (periplasm) (ARBt2rpp)
   L-Arabinose [periplasm] + H+ [periplasm] <=> L-Arabinose [cytosol] + H+ [cytosol]

145. L-arabinose transport via proton antiport (periplasm) (ARBt3ipp)
   L-Arabinose [cytosol] + H+ [periplasm] => H+ [cytosol] + L-Arabinose [periplasm]
   Genes: WP_066454472.1

146. Arsenate reversible transport via symport (periplasm) (ASO4rt2rpp)
   H+ [periplasm] + Arsenate [periplasm] <=> Arsenate [cytosol] + H+ [cytosol]

147. Arsenate transporter via sodium antiport (periplasm) (ASO4t4pp)
   Arsenate [cytosol] + Sodium [periplasm] => Sodium [cytosol] + Arsenate [periplasm]
   Genes: WP_008643204.1

148. L-cysteine export via ABC system (cytoplasm to periplasm) (CYSabc2pp), EC 3.6.3.21
   ATP [cytosol] + L-Cysteine [cytosol] + H2O [cytosol] => ADP [cytosol] + H+ [cytosol] + Phosphate [cytosol] + L-Cysteine [periplasm]
   Genes: (WP_066458586.1 and WP_084386709.1) or (WP_084386709.1 and WP_084386777.1)

149. L-cysteine uptake via ABC system (periplasm) (CYSabcpp), EC 3.6.3.21
   ATP [cytosol] + H2O [cytosol] + L-Cysteine [periplasm] => ADP [cytosol] + L-Cysteine [cytosol] + H+ [cytosol] + Phosphate [cytosol]
   Genes: WP_066453051.1 and WP_066459299.1 and WP_066459301.1

150. L-cysteine export via facilitated transport (CYStpp)
   L-Cysteine [cytosol] => L-Cysteine [periplasm]
   Genes: WP_066456122.1

151. D-arabinose transport via proton symport (periplasm) (DARBt2rpp)
   H+ [periplasm] + D Arabinose [periplasm] => H+ [cytosol] + D Arabinose [cytosol]

152. D-arabinose transport via proton antiport (periplasm) (DARBt3ipp)
   H+ [periplasm] + D Arabinose [cytosol] => H+ [cytosol] + D Arabinose [periplasm]
   Genes: WP_066453265.1

153. Glutathione export via ABC system (cytoplasm to periplasm) (GTHRDabc2pp)
   ATP [cytosol] + Reduced glutathione [cytosol] + H2O [cytosol] => ADP [cytosol] + H+ [cytosol] + Phosphate [cytosol] + Reduced glutathione [periplasm]
   Genes: (WP_066458586.1 and WP_084386709.1) or (WP_084386709.1 and WP_084386777.1)

154. Reduced glutathione via ABC system (periplasm) (GTHRDabcpp)
   ATP [cytosol] + H2O [cytosol] + Reduced glutathione [periplasm] => ADP [cytosol] + Reduced glutathione [cytosol] + H+ [cytosol] + Phosphate [cytosol]
   Genes: WP_066456011.1 and WP_066456013.1 and WP_066456016.1 and WP_084386574.1

155. Indole transport via proton symport, irreversible (periplasm) (INDOLEt2pp)
   H+ [cytosol] + Indole [cytosol] => H+ [periplasm] + Indole [periplasm]
   Genes: WP_066455675.1 or (WP_066455672.1 and WP_066455675.1)

156. Indole transport via proton symport, reversible (periplasm) (INDOLEt2rpp)
   H+ [periplasm] + Indole [periplasm] <=> H+ [cytosol] + Indole [cytosol]
   Genes: WP_066454092.1

157. Lactose transport via proton aniport (periplasm) (LCTSt3ipp)
   Lactose [cytosol] + H+ [periplasm] => H+ [cytosol] + Lactose [periplasm]
   Genes: WP_066454472.1

158. Lactose transport via proton symport (periplasm) (LCTStpp)
   H+ [periplasm] + Lactose [periplasm] <=> H+ [cytosol] + Lactose [cytosol]

159. Melibiose transport in via symport (periplasm) (MELIBt2pp)
   H+ [periplasm] + Melibiose [periplasm] => H+ [cytosol] + Melibiose [cytosol]

160. Melibiose transport in via antiport (periplasm) (MELIBt3ipp)
   Melibiose [cytosol] + H+ [periplasm] => H+ [cytosol] + Melibiose [periplasm]
   Genes: WP_066454472.1

161. L-threonine transport via ABC system (periplasm) (THRabcpp)
   ATP [cytosol] + H2O [cytosol] + L-Threonine [periplasm] => ADP [cytosol] + H+ [cytosol] + Phosphate [cytosol] + L-Threonine [cytosol]
   Genes: (WP_066455870.1 and WP_066458797.1 and WP_066458802.1 and WP_066458804.1 and WP_066458905.1) or (WP_066458797.1 and WP_066458802.1 and WP_066458804.1 and WP_066458817.1 and WP_066458905.1) or (WP_066458797.1 and WP_066458804.1 and WP_066458806.1 and WP_066458905.1 and WP_084386562.1)

162. L-threonine efflux transport via proton antiport (periplasm) (THRt2pp)
   L-Threonine [cytosol] + H+ [periplasm] => H+ [cytosol] + L-Threonine [periplasm]
   Genes: WP_084386646.1

163. L-threonine  via sodium symport (periplasm) (THRt4pp)
   Sodium [periplasm] + L-Threonine [periplasm] => Sodium [cytosol] + L-Threonine [cytosol]
   Genes: WP_066453913.1